Organism: Ophiocordyceps sinensis. Proteins placed by automatic annotation (unreviewed entries).

Other members. Genes: G6O67_000260 (A0A8H4PYV7)

Pathway: ergosterol biosynthesis (steroid metabolism) in Ophiocordyceps sinensis.
